Organism: Caenorhabditis elegans
EC: 1.3.8.6
Copies in the complex: 4

Reactions catalysed:
Glutaryl-CoA => Crotonoyl-CoA + Carbon dioxide

Enzyme or complex: Glutaryl-CoA dehydrogenase, mitochondrial (Probable glutaryl-CoA dehydrogenase, mitochondrial, F54D5.7, UniProt Q20772)